Pathway: Lipoic acid metabolism - Pandoraea thiooxydans
KEGG pathway ptx00785
Organism: Pandoraea thiooxydans (Prokaryotes > Bacteria > Betaproteobacteria > Pandoraea)
Projected from a reference pathway through KEGG orthologs, so not all of it need apply to this organism.
Class: Metabolism > Metabolism of cofactors and vitamins

[Pyruvate oxidation, pyruvate => acetyl-CoA (module M00307, complete in this genome)]
1. Pyruvate + Thiamin diphosphate => 2-(alpha-Hydroxyethyl)thiamine diphosphate. Pyruvate + Thiamin diphosphate <=> 2-(alpha-Hydroxyethyl)thiamine diphosphate + CO2 (R00014, EC 1.2.4.1). Catalysed by pyruvate dehydrogenase E1 component: ABW99_03430, ABW99_11195.
2. 2-(alpha-Hydroxyethyl)thiamine diphosphate + Enzyme N6-(lipoyl)lysine <=> [Dihydrolipoyllysine-residue acetyltransferase] S-acetyldihydrolipoyllysine + Thiamin diphosphate (R03270, EC 1.2.4.1). Catalysed by pyruvate dehydrogenase E1 component: ABW99_03430, ABW99_11195.
3. [Dihydrolipoyllysine-residue acetyltransferase] S-acetyldihydrolipoyllysine => Acetyl-CoA + Enzyme N6-(dihydrolipoyl)lysine. Acetyl-CoA + Enzyme N6-(dihydrolipoyl)lysine <=> CoA + [Dihydrolipoyllysine-residue acetyltransferase] S-acetyldihydrolipoyllysine (R02569, EC 2.3.1.12). Catalysed by pyruvate dehydrogenase E2 component (dihydrolipoyllysine-residue acetyltransferase): ABW99_03435.
  Alternative to steps 1-3: Pyruvate => Acetyl-CoA. Pyruvate + CoA + NAD+ <=> Acetyl-CoA + CO2 + NADH + H+ (R00209, EC 1.2.1.104). Catalysed by pyruvate dehydrogenase E1 component: ABW99_03430, ABW99_11195; dihydrolipoyl dehydrogenase: ABW99_03445, ABW99_03580, ABW99_03930; pyruvate dehydrogenase E2 component (dihydrolipoyllysine-residue acetyltransferase): ABW99_03435.
4. Enzyme N6-(dihydrolipoyl)lysine <=> Enzyme N6-(lipoyl)lysine. Enzyme N6-(dihydrolipoyl)lysine + NAD+ <=> Enzyme N6-(lipoyl)lysine + NADH + H+ (R07618, EC 1.8.1.4). Catalysed by dihydrolipoyl dehydrogenase: ABW99_03445, ABW99_03580, ABW99_03930.

[Lipoic acid biosynthesis, plants and bacteria, octanoyl-ACP => dihydrolipoyl-E2/H (module M00881, complete in this genome)]
1. Octanoyl-[acp] => [Lipoyl-carrier protein E2]-N6-octanoyl-L-lysine. Octanoyl-[acp] + Lipoyl-carrier protein E2 <=> [Lipoyl-carrier protein E2]-N6-octanoyl-L-lysine + Acyl-carrier protein (R12427, EC 2.3.1.181). Catalysed by lipoyl(octanoyl) transferase: ABW99_14655.
2. [Lipoyl-carrier protein E2]-N6-octanoyl-L-lysine => Enzyme N6-(dihydrolipoyl)lysine. [Lipoyl-carrier protein E2]-N6-octanoyl-L-lysine + [Fe-S] cluster scaffold protein carrying a [4Fe-4S]2+ cluster + 2 S-Adenosyl-L-methionine + 2 Reduced [2Fe-2S] ferredoxin + 8 H+ <=> Enzyme N6-(dihydrolipoyl)lysine + [Fe-S] cluster scaffold protein + 2 Hydrogen sulfide + 4 Fe2+ + 2 L-Methionine + 2 5'-Deoxyadenosine + 2 Oxidized [2Fe-2S] ferredoxin (R12423, EC 2.8.1.8). Catalysed by lipoyl synthase: ABW99_14650.
3. From the substrate of step 1: Octanoyl-[acp] => [Glycine cleavage system H]-N6-octanoyl-L-lysine. Octanoyl-[acp] + Glycine cleavage system H <=> [Glycine cleavage system H]-N6-octanoyl-L-lysine + Acyl-carrier protein (R12428, EC 2.3.1.181). Catalysed by lipoyl(octanoyl) transferase: ABW99_14655.
4. [Glycine cleavage system H]-N6-octanoyl-L-lysine => Dihydrolipoylprotein. [Glycine cleavage system H]-N6-octanoyl-L-lysine + [Fe-S] cluster scaffold protein carrying a [4Fe-4S]2+ cluster + 2 S-Adenosyl-L-methionine + 2 Reduced [2Fe-2S] ferredoxin + 8 H+ <=> Dihydrolipoylprotein + [Fe-S] cluster scaffold protein + 2 Hydrogen sulfide + 4 Fe2+ + 2 L-Methionine + 2 5'-Deoxyadenosine + 2 Oxidized [2Fe-2S] ferredoxin (R12424, EC 2.8.1.8). Catalysed by lipoyl synthase: ABW99_14650.

[Glycine cleavage system (module M00621, complete in this genome)]
1. Glycine + Lipoylprotein <=> [Protein]-S8-aminomethyldihydrolipoyllysine + CO2 (R03425, EC 1.4.4.2). Catalysed by glycine cleavage system P protein (glycine dehydrogenase): ABW99_17605.
2. [Protein]-S8-aminomethyldihydrolipoyllysine + Tetrahydrofolate <=> Dihydrolipoylprotein + 5,10-Methylenetetrahydrofolate + Ammonia (R04125, EC 2.1.2.10). Catalysed by glycine cleavage system T protein (aminomethyltransferase): ABW99_17595.
3. Dihydrolipoylprotein <=> Lipoylprotein. Dihydrolipoylprotein + NAD+ <=> Lipoylprotein + NADH + H+ (R03815, EC 1.8.1.4). Catalysed by dihydrolipoyl dehydrogenase: ABW99_03445, ABW99_03580, ABW99_03930.
4. From the substrate of step 2: Glycine + Tetrahydrofolate => Ammonia + 5,10-Methylenetetrahydrofolate. Glycine + Tetrahydrofolate + NAD+ <=> 5,10-Methylenetetrahydrofolate + Ammonia + CO2 + NADH + H+ (R01221, EC 1.4.1.27). Catalysed by glycine cleavage system P protein (glycine dehydrogenase): ABW99_17605; dihydrolipoyl dehydrogenase: ABW99_03445, ABW99_03580, ABW99_03930; glycine cleavage system T protein (aminomethyltransferase): ABW99_17595; glycine cleavage system H protein: ABW99_17600.

[Further reactions]
  Links Enzyme N6-(dihydrolipoyl)lysine + 2-Methylpropanoyl-CoA and [Dihydrolipoyllysine-residue (2-methylpropanoyl)transferase] S-(2-methylpropanoyl)dihydrolipoyllysine. 2-Methylpropanoyl-CoA + Enzyme N6-(dihydrolipoyl)lysine <=> CoA + [Dihydrolipoyllysine-residue (2-methylpropanoyl)transferase] S-(2-methylpropanoyl)dihydrolipoyllysine (R02662, EC 2.3.1.168). Catalysed by 2-oxoisovalerate dehydrogenase E2 component (dihydrolipoyl transacylase): ABW99_03935.
  Links Enzyme N6-(dihydrolipoyl)lysine + (S)-2-Methylbutanoyl-CoA and [Dihydrolipoyllysine-residue (2-methylpropanoyl)transferase] S-(2-methylbutanoyl)dihydrolipoyllysine. (S)-2-Methylbutanoyl-CoA + Enzyme N6-(dihydrolipoyl)lysine <=> CoA + [Dihydrolipoyllysine-residue (2-methylpropanoyl)transferase] S-(2-methylbutanoyl)dihydrolipoyllysine (R03174, EC 2.3.1.168). Catalysed by 2-oxoisovalerate dehydrogenase E2 component (dihydrolipoyl transacylase): ABW99_03935.
  Links Enzyme N6-(dihydrolipoyl)lysine + 3-Methylbutanoyl-CoA and [Dihydrolipoyllysine-residue (2-methylpropanoyl)transferase] S-(3-methylbutanoyl)dihydrolipoyllysine. 3-Methylbutanoyl-CoA + Enzyme N6-(dihydrolipoyl)lysine <=> CoA + [Dihydrolipoyllysine-residue (2-methylpropanoyl)transferase] S-(3-methylbutanoyl)dihydrolipoyllysine (R04097, EC 2.3.1.168). Catalysed by 2-oxoisovalerate dehydrogenase E2 component (dihydrolipoyl transacylase): ABW99_03935.
  2-Oxoglutarate + Thiamin diphosphate => 3-Carboxy-1-hydroxypropyl-ThPP. 2-Oxoglutarate + Thiamin diphosphate <=> 3-Carboxy-1-hydroxypropyl-ThPP + CO2 (R00621, EC 1.2.4.2). Catalysed by 2-oxoglutarate dehydrogenase E1 component: ABW99_03570, ABW99_05655.
  3-Carboxy-1-hydroxypropyl-ThPP + Enzyme N6-(lipoyl)lysine <=> [Dihydrolipoyllysine-residue succinyltransferase] S-succinyldihydrolipoyllysine + Thiamin diphosphate (R03316, EC 1.2.4.2). Catalysed by 2-oxoglutarate dehydrogenase E1 component: ABW99_03570, ABW99_05655.
  Links Thiamin diphosphate + 3-Methyl-2-oxobutanoic acid and 2-Methyl-1-hydroxypropyl-ThPP. 3-Methyl-2-oxobutanoic acid + Thiamin diphosphate <=> 2-Methyl-1-hydroxypropyl-ThPP + CO2 (R07599, EC 1.2.4.4). Catalysed by 2-oxoisovalerate dehydrogenase E1 component subunit alpha: ABW99_03945; 2-oxoisovalerate dehydrogenase E1 component subunit beta: ABW99_03940.
  Links 2-Methyl-1-hydroxypropyl-ThPP + Enzyme N6-(lipoyl)lysine and Thiamin diphosphate + [Dihydrolipoyllysine-residue (2-methylpropanoyl)transferase] S-(2-methylpropanoyl)dihydrolipoyllysine. 2-Methyl-1-hydroxypropyl-ThPP + Enzyme N6-(lipoyl)lysine <=> [Dihydrolipoyllysine-residue (2-methylpropanoyl)transferase] S-(2-methylpropanoyl)dihydrolipoyllysine + Thiamin diphosphate (R07600, EC 1.2.4.4). Catalysed by 2-oxoisovalerate dehydrogenase E1 component subunit alpha: ABW99_03945; 2-oxoisovalerate dehydrogenase E1 component subunit beta: ABW99_03940.
  Links Thiamin diphosphate + 4-Methyl-2-oxopentanoate and 3-Methyl-1-hydroxybutyl-ThPP. 4-Methyl-2-oxopentanoate + Thiamin diphosphate <=> 3-Methyl-1-hydroxybutyl-ThPP + CO2 (R07601, EC 1.2.4.4). Catalysed by 2-oxoisovalerate dehydrogenase E1 component subunit alpha: ABW99_03945; 2-oxoisovalerate dehydrogenase E1 component subunit beta: ABW99_03940.
  Links 3-Methyl-1-hydroxybutyl-ThPP + Enzyme N6-(lipoyl)lysine and Thiamin diphosphate + [Dihydrolipoyllysine-residue (2-methylpropanoyl)transferase] S-(3-methylbutanoyl)dihydrolipoyllysine. 3-Methyl-1-hydroxybutyl-ThPP + Enzyme N6-(lipoyl)lysine <=> [Dihydrolipoyllysine-residue (2-methylpropanoyl)transferase] S-(3-methylbutanoyl)dihydrolipoyllysine + Thiamin diphosphate (R07602, EC 1.2.4.4). Catalysed by 2-oxoisovalerate dehydrogenase E1 component subunit alpha: ABW99_03945; 2-oxoisovalerate dehydrogenase E1 component subunit beta: ABW99_03940.
  Links Thiamin diphosphate + (S)-3-Methyl-2-oxopentanoic acid and 2-Methyl-1-hydroxybutyl-ThPP. (S)-3-Methyl-2-oxopentanoic acid + Thiamin diphosphate <=> 2-Methyl-1-hydroxybutyl-ThPP + CO2 (R07603, EC 1.2.4.4). Catalysed by 2-oxoisovalerate dehydrogenase E1 component subunit alpha: ABW99_03945; 2-oxoisovalerate dehydrogenase E1 component subunit beta: ABW99_03940.
  Links 2-Methyl-1-hydroxybutyl-ThPP + Enzyme N6-(lipoyl)lysine and Thiamin diphosphate + [Dihydrolipoyllysine-residue (2-methylpropanoyl)transferase] S-(2-methylbutanoyl)dihydrolipoyllysine. 2-Methyl-1-hydroxybutyl-ThPP + Enzyme N6-(lipoyl)lysine <=> [Dihydrolipoyllysine-residue (2-methylpropanoyl)transferase] S-(2-methylbutanoyl)dihydrolipoyllysine + Thiamin diphosphate (R07604, EC 1.2.4.4). Catalysed by 2-oxoisovalerate dehydrogenase E1 component subunit alpha: ABW99_03945; 2-oxoisovalerate dehydrogenase E1 component subunit beta: ABW99_03940.
  [Dihydrolipoyllysine-residue succinyltransferase] S-glutaryldihydrolipoyllysine => Enzyme N6-(dihydrolipoyl)lysine + Glutaryl-CoA. Glutaryl-CoA + Enzyme N6-(dihydrolipoyl)lysine <=> CoA + [Dihydrolipoyllysine-residue succinyltransferase] S-glutaryldihydrolipoyllysine (R02571, EC 2.3.1.61). Catalysed by 2-oxoglutarate dehydrogenase E2 component (dihydrolipoamide succinyltransferase): ABW99_03575.
  [Dihydrolipoyllysine-residue succinyltransferase] S-succinyldihydrolipoyllysine => Succinyl-CoA + Enzyme N6-(dihydrolipoyl)lysine. Succinyl-CoA + Enzyme N6-(dihydrolipoyl)lysine <=> CoA + [Dihydrolipoyllysine-residue succinyltransferase] S-succinyldihydrolipoyllysine (R02570, EC 2.3.1.61). Catalysed by 2-oxoglutarate dehydrogenase E2 component (dihydrolipoamide succinyltransferase): ABW99_03575.

[Modules complete in this genome]
  Glycine cleavage system (M00621)
  Pyruvate oxidation, pyruvate => acetyl-CoA (M00307)
  Lipoic acid biosynthesis, plants and bacteria, octanoyl-ACP => dihydrolipoyl-E2/H (M00881)
